One subsystem of AGORA2 Geobacillus stearothermophilus ATCC 7953, a genome-scale metabolic model of Geobacillus stearothermophilus ATCC 7953, version 2.01: 9 reactions and 17 genes.
Reactions are grouped by the subsystem they have in other AGORA2 strains.

1. 1-pyrroline-5-carboxylate dehydrogenase, EC 1.5.1.12
   1-Pyrroline-5-carboxylate + 2 H2O + NAD+ => L-glutamate + H+ + NADH  (cytoplasm)
   Genes: g.241233.CDS.2707
   MetaNetX MNXR69619

2. Glutamine Synthetase, EC 6.3.1.2
   ATP + L-glutamate + Ammonium => ADP + L-glutamine + H+ + phosphate  (cytoplasm)
   Genes: g.241233.CDS.3105 or g.241233.CDS.2458
   Rhea 16172; KEGG R00253; MetaNetX MNXR100024

3. glutaminase, EC 1.4.1.13, 1.4.7.1, 3.5.1.2, 3.5.1.38, 4.3.3.6, 6.3.4.2, 6.3.5.2, 6.3.5.4, 6.3.5.5
   L-glutamine + H2O => L-glutamate + Ammonium  (cytoplasm)
   Genes: g.241233.CDS.2703
   Rhea 15892; KEGG R00256; MetaNetX MNXR100030

4. Glutamate Decarboxylase, EC 4.1.1.15
   L-glutamate + H+ => 4-Aminobutanoate + CO2  (cytoplasm)
   Genes: g.241233.CDS.567 or g.241233.CDS.2029
   Rhea 17788; KEGG R00261; MetaNetX MNXR95942

5. glutamate dehydrogenase (NAD), EC 1.4.1.4
   L-glutamate + H2O + NAD+ => 2-Oxoglutarate + H+ + NADH + Ammonium  (cytoplasm)
   Genes: g.241233.CDS.244
   MetaNetX MNXR82979

6. D-alanine transaminase, EC 2.6.1.21
   2-Oxoglutarate + D-alanine <=> D-Glutamate + Pyruvate  (cytoplasm)
   Genes: g.241233.CDS.871
   MetaNetX MNXR629

7. glutamate racemase, EC 5.1.1.3
   D-Glutamate <=> L-glutamate  (cytoplasm)
   Genes: g.241233.CDS.830 or g.241233.CDS.2766
   MetaNetX MNXR31606

8. L-Glutamate:NADP+ oxidoreductase (transaminating), EC 1.4.1.13
   2 L-glutamate + NADP+ <=> 2-Oxoglutarate + L-glutamine + H+ + NADPH  (cytoplasm)
   Genes: (g.241233.CDS.1294 or g.241233.CDS.1360 or g.241233.CDS.553 or g.241233.CDS.541 or g.241233.CDS.2702 or g.241233.CDS.1910) and g.241233.CDS.2111
   MetaNetX MNXR31609

9. 1-pyrroline-5-carboxylate dehydrogenase, EC 1.5.1.12
   L-Glutamate 5-semialdehyde + H2O + NAD+ => L-glutamate + 2 H+ + NADH  (cytoplasm)
   Genes: g.241233.CDS.2707
   MetaNetX MNXR32297

Genes: g.241233.CDS.871, g.241233.CDS.3105, g.241233.CDS.2458, g.241233.CDS.567, g.241233.CDS.2029, g.241233.CDS.244, g.241233.CDS.2703, g.241233.CDS.1294, g.241233.CDS.1360, g.241233.CDS.553, g.241233.CDS.541, g.241233.CDS.2702, g.241233.CDS.1910, g.241233.CDS.2111, g.241233.CDS.830, g.241233.CDS.2766, g.241233.CDS.2707

Subsystem: Glutamate metabolism